UMP biosynthesis via de novo pathway in Vibrio ishigakensis

Class: Pyrimidine metabolism. Proteins placed by automatic annotation (unreviewed entries).

Sub-pathway: (S)-dihydroorotate from bicarbonate
Step 1 of 3: carbamoyl-phosphate synthase (glutamine-hydrolyzing) (EC 6.3.5.5); glutaminase (EC 3.5.1.2). Genes: carA (JCM19231_203, A0A0B8NJ74)
  hydrogencarbonate + L-glutamine + 2 ATP + H2O = carbamoyl phosphate + L-glutamate + 2 ADP + phosphate + 2 H(+) [RHEA:18633]
  L-glutamine + H2O = L-glutamate + NH4(+) [RHEA:15889]
Step 1 of 3: carbamoyl-phosphate synthase (glutamine-hydrolyzing) (EC 6.3.5.5); carbamoyl-phosphate synthase (ammonia) (EC 6.3.4.16). Genes: JCM19231_205 (A0A0B8NST2)
  hydrogencarbonate + L-glutamine + 2 ATP + H2O = carbamoyl phosphate + L-glutamate + 2 ADP + phosphate + 2 H(+) [RHEA:18633]
  hydrogencarbonate + NH4(+) + 2 ATP = carbamoyl phosphate + 2 ADP + phosphate + 2 H(+) [RHEA:18029]
Step 2 of 3: aspartate carbamoyltransferase (EC 2.1.3.2). Genes: pyrB (JCM19231_4620, A0A0B8NQ85), JCM19231_1349 (A0A0B8NRY8)
  carbamoyl phosphate + L-aspartate = N-carbamoyl-L-aspartate + phosphate + H(+) [RHEA:20013]
Step 3 of 3: dihydroorotase (EC 3.5.2.3). Genes: pyrC (JCM19231_5086, A0A0B8NWY3)
  (S)-dihydroorotate + H2O = N-carbamoyl-L-aspartate + H(+) [RHEA:24296]

Sub-pathway: orotate from (S)-dihydroorotate (quinone route)
Step 1 of 1: dihydroorotate dehydrogenase (quinone) (EC 1.3.5.2). Genes: pyrD (JCM19231_2888, A0A0B8NU98)
  (S)-dihydroorotate + a quinone = orotate + a quinol [RHEA:30187]

Sub-pathway: UMP from orotate
Step 1 of 2: orotate phosphoribosyltransferase (EC 2.4.2.10). Genes: pyrE (JCM19231_802, A0A0B8QTP5)
  orotidine 5'-phosphate + diphosphate = orotate + 5-phospho-alpha-D-ribose 1-diphosphate [RHEA:10380]
Step 2 of 2: orotidine-5'-phosphate decarboxylase (EC 4.1.1.23). Genes: pyrF (JCM19231_4553, A0A0B8NR87)
  orotidine 5'-phosphate + H(+) = UMP + CO2 [RHEA:11596]
